Dimethylallyl diphosphate biosynthesis in Halopseudomonas phragmitis

Class: Isoprenoid biosynthesis. Proteins placed by automatic annotation (unreviewed entries).

Sub-pathway: dimethylallyl diphosphate from (2E)-4-hydroxy-3-methylbutenyl diphosphate
Step 1 of 1: 4-hydroxy-3-methylbut-2-enyl diphosphate reductase (EC 1.17.7.4). Genes: ispH (BVH74_08490, A0A1V0B4R7)
  dimethylallyl diphosphate + 2 oxidized [2Fe-2S]-[ferredoxin] + H2O = (2E)-4-hydroxy-3-methylbut-2-enyl diphosphate + 2 reduced [2Fe-2S]-[ferredoxin] + 2 H(+) [RHEA:24825]
  isopentenyl diphosphate + 2 oxidized [2Fe-2S]-[ferredoxin] + H2O = (2E)-4-hydroxy-3-methylbut-2-enyl diphosphate + 2 reduced [2Fe-2S]-[ferredoxin] + 2 H(+) [RHEA:24488]
